Formaldehyde degradation in Bimuria novae-zelandiae CBS 107.79

Class: One-carbon metabolism. Proteins placed by automatic annotation (unreviewed entries).

Sub-pathway: formate from formaldehyde (glutathione route)
Step 1 of 3: S-(hydroxymethyl)glutathione synthase (EC 4.4.1.22). Genes: BU23DRAFT_470417 (A0A6A5V426)
  S-(hydroxymethyl)glutathione = glutathione + formaldehyde [RHEA:22488]
